Clusters of the STRING functional association network
Organism: Klebsiella pneumoniae subsp. pneumoniae HS11286

Mostly uncharacterized, incl. DUF883, C-terminal domain, and Flavoprotein-like superfamily: AEW59299.1, dps, AEW60601.1, AEW60602.1, AEW60640.1, AEW60773.1, AEW60774.1, AEW61493.1, AEW61510.1, AEW61656.1, AEW61874.1, AEW61875.1, AEW62020.1, AEW62772.1, AEW63356.1, AEW63357.1, AEW63358.1, AEW63359.1, AEW63596.1, AEW63597.1, AEW63775.1
Mostly uncharacterized, incl. DUF883, C-terminal domain, and OsmC/Ohr family: AEW59299.1, dps, AEW60601.1, AEW60602.1, AEW60640.1, AEW61493.1, AEW61510.1, AEW61656.1, AEW61874.1, AEW61875.1, AEW62772.1, AEW63356.1, AEW63357.1, AEW63358.1, AEW63359.1, AEW63775.1
Mixed, incl. OsmC/Ohr family, and Oxidoreductase activity, acting on metal ions: AEW59299.1, dps, AEW60601.1, AEW60602.1, AEW60640.1, AEW61493.1, AEW61510.1, AEW61874.1, AEW61875.1, AEW63775.1
Mixed, incl. OsmC/Ohr family, and Oxidoreductase activity, acting on metal ions: dps, AEW60640.1, AEW61493.1, AEW61510.1, AEW63775.1
DUF883, C-terminal domain, and Coiled coil: AEW62772.1, AEW63356.1, AEW63357.1, AEW63358.1, AEW63359.1
Class I and II aminoacyl-tRNA synthetase, tRNA-binding arm, and Threonyl/alanyl tRNA synthetase, SAD: valS, serS, tyrS, pheT, pheS, thrS, alaS
Mixed, incl. Fido domain, and Protein kinase activity: AEW60773.1, AEW60774.1, AEW62020.1, AEW63596.1, AEW63597.1
Mixed, incl. Regulation of kinase activity, and Protein of unknown function DUF805: AEW63352.1, AEW63353.1, AEW63354.1, mzrA, AEW63360.1, AEW63361.1, AEW63362.1
Mixed, incl. Intermembrane lipid transfer, and Paraquat-inducible protein A: AEW58726.1, AEW58727.1, AEW58728.1, AEW58729.1, dtd, AEW58731.1, rlmL, AEW60556.1, AEW60557.1, AEW60558.1, AEW60559.1, AEW61562.1, AEW62062.1, AEW62063.1, AEW62064.1, AEW62066.1, AEW62067.1, AEW62142.1
Mixed, incl. Intermembrane lipid transfer, and Paraquat-inducible protein A: AEW58727.1, rlmL, AEW60556.1, AEW60557.1, AEW60558.1, AEW60559.1, AEW61562.1, AEW62062.1, AEW62063.1, AEW62064.1, AEW62066.1, AEW62067.1, AEW62142.1
Mixed, incl. Intermembrane lipid transfer, and Paraquat-inducible protein A: AEW61562.1, AEW62062.1, AEW62063.1, AEW62064.1, AEW62066.1, AEW62067.1, AEW62142.1
Mixed, incl. THUMP domain, and Paraquat-inducible protein A: AEW58727.1, rlmL, AEW60556.1, AEW60557.1, AEW60558.1, AEW60559.1
Mixed, incl. Virulence factor BrkB, and D-amino acid catabolic process: AEW58726.1, AEW58728.1, AEW58729.1, dtd, AEW58731.1
Mixed, incl. Response to lipid, and Regulation of organelle assembly: AEW60455.1, AEW60456.1, rimK, AEW60459.1, AEW60464.1, rlmC
Mixed, incl. CNNM, transmembrane domain, and Cytochrome c assembly protein: AEW62747.1, AEW62748.1, AEW62749.1, AEW62750.1, AEW62751.1
Mixed, incl. L,D-transpeptidase catalytic domain, and Hedgehog signalling/DD-peptidase zinc-binding domain superfamily: AEW59662.1, AEW60381.1, AEW60531.1, AEW60532.1, AEW60533.1, AEW62155.1, AEW62483.1, AEW62484.1, mepA, prmB, AEW62488.1
L,D-transpeptidase catalytic domain, and Hedgehog signalling/DD-peptidase zinc-binding domain superfamily: AEW59662.1, AEW60381.1, AEW60531.1, AEW60532.1, AEW60533.1
Mixed, incl. Smr domain, and Methyltransferase HemK-like: AEW62483.1, AEW62484.1, mepA, prmB, AEW62488.1
Mixed, incl. YtcJ like, and Anaerobic c4-dicarboxylate membrane transporter: AEW59068.1, cutA, AEW59071.1, AEW59073.1, AEW59074.1, AEW61579.1
Mixed, incl. Pore complex, and Outer membrane protein/outer membrane enzyme PagP, beta-barrel: btuB, AEW59019.1, AEW59266.1, AEW59304.1, AEW59305.1, AEW59306.1, AEW59317.1, AEW59370.1, AEW59371.1, AEW59563.1, AEW59801.1, AEW59856.1, AEW59874.1, AEW59875.1, AEW60024.1, AEW60190.1, pagP, AEW60234.1, AEW60315.1, AEW60367.1, AEW60407.1, AEW60685.1, AEW60885.1, AEW60972.1, AEW61053.1, AEW61241.1, AEW61553.1, AEW61557.1, AEW61561.1, pptA, AEW61615.1, AEW61618.1, AEW61703.1, AEW61872.1, AEW61912.1, AEW62068.1, sbmC, AEW62341.1, lpxT, AEW62419.1, nudI, AEW62509.1, AEW62766.1, AEW62897.1, AEW63023.1, AEW63394.1, AEW63420.1, AEW63686.1, AEW63760.1, AEW63802.1, AEW63804.1, AEW63857.1, AEW63870.1, cdh, AEW63925.1, AEW63946.1, AEW63989.1, AEW63990.1, AEW63991.1, AEW63992.1
Mostly uncharacterized, incl. Outer membrane protein/outer membrane enzyme PagP, beta-barrel, and Chloride channel, core: AEW59019.1, AEW59317.1, AEW59370.1, AEW59371.1, AEW59563.1, AEW59856.1, AEW60190.1, pagP, AEW60234.1, AEW60315.1, AEW60367.1, AEW60407.1, AEW60685.1, AEW60885.1, AEW60972.1, AEW61053.1, AEW61553.1, AEW61557.1, pptA, AEW61615.1, AEW61618.1, AEW61703.1, AEW61872.1, AEW61912.1, AEW62068.1, sbmC, lpxT, AEW62419.1, nudI, AEW62509.1, AEW62766.1, AEW63420.1, AEW63686.1, AEW63760.1, AEW63802.1, AEW63804.1, AEW63857.1, cdh
Mixed, incl. Outer membrane protein/outer membrane enzyme PagP, beta-barrel, and Lipid A metabolic process: AEW59019.1, AEW59317.1, AEW59370.1, AEW59371.1, AEW59563.1, AEW59856.1, AEW60190.1, pagP, AEW60234.1, AEW60315.1, AEW60367.1, AEW60407.1, AEW60885.1, AEW61053.1, AEW61553.1, AEW61557.1, pptA, AEW61618.1, AEW61703.1, AEW61872.1, sbmC, lpxT, AEW62419.1, nudI, AEW62509.1, AEW62766.1, AEW63420.1, AEW63686.1, AEW63760.1, AEW63802.1, AEW63804.1, cdh
Mostly uncharacterized, incl. Porin domain superfamily, and Transcription regulator LuxR, C-terminal: AEW59019.1, AEW59370.1, AEW59371.1, AEW59563.1, AEW59856.1, AEW60190.1, AEW60234.1, AEW60315.1, AEW60367.1, AEW61053.1, AEW61553.1, AEW61557.1, pptA, AEW61618.1, AEW61703.1, AEW61872.1, sbmC, AEW62419.1, nudI, AEW62509.1, AEW63686.1, AEW63802.1, AEW63804.1, cdh
Mostly uncharacterized, incl. Porin domain superfamily, and Cell wall modification: AEW59019.1, AEW59370.1, AEW59371.1, AEW59563.1, AEW60190.1, AEW60234.1, AEW60315.1, AEW60367.1, AEW61053.1, AEW61553.1, AEW61557.1, pptA, AEW61618.1, AEW61703.1, sbmC, AEW62419.1, nudI, AEW62509.1
Mixed, incl. Cell wall modification, and Beta-lactamase activity: AEW59019.1, AEW59370.1, AEW59371.1, AEW60190.1, AEW60315.1, AEW60367.1, AEW61618.1, AEW62419.1, nudI, AEW62509.1
Mixed, incl. Cell wall modification, and Phosphorus-oxygen lyase activity: AEW59370.1, AEW59371.1, AEW60190.1, AEW60315.1, AEW61618.1
Mixed, incl. ATPase inhibitor activity, and Outer membrane porin, bacterial: AEW59563.1, AEW60234.1, AEW61053.1, AEW61703.1, sbmC
Mixed, incl. Ether hydrolase activity, and HIT-like superfamily: AEW59856.1, AEW61872.1, AEW63686.1, AEW63802.1, AEW63804.1, cdh
Mixed, incl. YfaZ precursor, and Phosphoethanolamine transferase, N-terminal: AEW59317.1, pagP, AEW60407.1, AEW60885.1, lpxT, AEW62766.1, AEW63420.1, AEW63760.1
Mixed, incl. Voltage gated chloride channel, and Protein of unknown function DUF3383: AEW60685.1, AEW60972.1, AEW61615.1, AEW61912.1, AEW62068.1, AEW63857.1
Translocation, and Protein targeting to ER: secE, secA, yajC, secD, secF, ffh, AEW63422.1, ftsY, secB, yidC
Mixed, incl. LamB porin, and Xylan degradation: btuB, AEW59266.1, AEW59304.1, AEW59305.1, AEW59306.1, AEW59801.1, AEW59874.1, AEW59875.1, AEW60024.1, AEW61241.1, AEW61561.1, AEW62341.1, AEW62897.1, AEW63023.1, AEW63394.1, AEW63870.1, AEW63925.1, AEW63946.1, AEW63989.1, AEW63990.1, AEW63991.1, AEW63992.1
LamB porin, and Porin: btuB, AEW59266.1, AEW59304.1, AEW59305.1, AEW59306.1, AEW59801.1, AEW59874.1, AEW59875.1, AEW60024.1, AEW61561.1, AEW62341.1, AEW63023.1, AEW63925.1
LamB porin: AEW59266.1, AEW59874.1, AEW59875.1, AEW60024.1, AEW61561.1
Mixed, incl. LamB-type porin N-terminal domain, and Maltose transporting porin activity: AEW59304.1, AEW59305.1, AEW59306.1, AEW63023.1, AEW63925.1
Mixed, incl. Solute carrier family 13, and 3-beta hydroxysteroid dehydrogenase/isomerase family: AEW61241.1, AEW62897.1, AEW63394.1, AEW63870.1, AEW63946.1
Protein-transporting ATPase activity, and Protein transport by the Sec complex: secE, secD, secF, AEW63422.1, yidC
Mixed, incl. BetI-type transcriptional repressor, C-terminal, and Methyltransferase domain: AEW59683.1, AEW59684.1, AEW60614.1, AEW61545.1, AEW61546.1
Cellulose metabolic process, and Cellulose synthase operon protein BcsQ: AEW63734.1, AEW63735.1, AEW63736.1, AEW63737.1, AEW63738.1, AEW63739.1, AEW63740.1, AEW63741.1, AEW63742.1, AEW63743.1, AEW63744.1, AEW63745.1, AEW63746.1, AEW63747.1, AEW63748.1, AEW63749.1, AEW63750.1, AEW63751.1
Cellulose metabolic process: AEW63734.1, AEW63735.1, AEW63736.1, AEW63737.1, AEW63738.1, AEW63739.1, AEW63740.1, AEW63741.1, AEW63742.1, AEW63743.1
